A KEGG organism pathway
Organism: Clostridium sp. AWRP (Prokaryotes > Bacteria > Clostridia > Clostridium)
Derived from the reference map by orthology, which does not show that the pathway is active here.

## Reactions
* L-Aspartate => 4-Phospho-L-aspartate. ATP + L-Aspartate <=> ADP + 4-Phospho-L-aspartate (R00480, EC 2.7.2.4). Catalysed by aspartate kinase: DMR38_16460, DMR38_19125.
* Sulfate => Adenylyl sulfate. ATP + Sulfate <=> Diphosphate + Adenylyl sulfate (R00529, EC 2.7.7.4). Catalysed by bifunctional enzyme CysN/CysC: cysC (DMR38_07570); sulfate adenylyltransferase subunit 2: cysD (DMR38_07565).
* Pyruvate + L-Aspartate 4-semialdehyde => (2S,4S)-4-Hydroxy-2,3,4,5-tetrahydrodipicolinate. L-Aspartate 4-semialdehyde + Pyruvate <=> (2S,4S)-4-Hydroxy-2,3,4,5-tetrahydrodipicolinate + H2O (R10147, EC 4.3.3.7). Catalysed by 4-hydroxy-tetrahydrodipicolinate synthase: DMR38_01805, DMR38_17300.
* (2S,4S)-4-Hydroxy-2,3,4,5-tetrahydrodipicolinate => 2,3,4,5-Tetrahydrodipicolinate. 2,3,4,5-Tetrahydrodipicolinate + NAD+ + H2O <=> (2S,4S)-4-Hydroxy-2,3,4,5-tetrahydrodipicolinate + NADH + H+ (R04198, EC 1.17.1.8). Catalysed by 4-hydroxy-tetrahydrodipicolinate reductase: dapB (DMR38_09015), DMR38_17295.
* (2S,4S)-4-Hydroxy-2,3,4,5-tetrahydrodipicolinate => 2,3,4,5-Tetrahydrodipicolinate. 2,3,4,5-Tetrahydrodipicolinate + NADP+ + H2O <=> (2S,4S)-4-Hydroxy-2,3,4,5-tetrahydrodipicolinate + NADPH + H+ (R04199, EC 1.17.1.8). Catalysed by 4-hydroxy-tetrahydrodipicolinate reductase: dapB, DMR38_17295.

## Other genes on the map
* DMR38_17305: aspartate-semialdehyde dehydrogenase [K00133; EC 1.2.1.11]

This pathway is Monobactam biosynthesis - Clostridium sp. AWRP.
KEGG pathway clos00261
Class: Metabolism > Biosynthesis of other secondary metabolites
